Organism: Secundilactobacillus similis DSM 23365 = JCM 2765. Proteins placed by automatic annotation (unreviewed entries).

Sub-pathway: malonyl-CoA from acetyl-CoA
Step 1 of 1: acetyl-CoA carboxytransferase (EC 2.1.3.15). Genes: FD14_GL000728 (A0A0R2F628), accD (FD14_GL000729, A0A0R2FCZ3)
  N(6)-carboxybiotinyl-L-lysyl-[protein] + acetyl-CoA = N(6)-biotinyl-L-lysyl-[protein] + malonyl-CoA [RHEA:54728]

Pathway: malonyl-CoA biosynthesis (lipid metabolism) in Secundilactobacillus similis DSM 23365 = JCM 2765.
